Tetrahydrofolate interconversion in Pseudoxanthobacter soli DSM 19599

Class: One-carbon metabolism. Proteins placed by automatic annotation (unreviewed entries).

Member: glycine hydroxymethyltransferase (EC 2.1.2.1); D-alanine 2-hydroxymethyltransferase (EC 2.1.2.7). Genes: glyA (SAMN02745172_00242, A0A1M7Z5R5), glyA (SAMN02745172_00626, A0A1M7Z8A2)
  (6R)-5,10-methylene-5,6,7,8-tetrahydrofolate + glycine + H2O = (6S)-5,6,7,8-tetrahydrofolate + L-serine [RHEA:15481]
  (6R)-5,10-methylene-5,6,7,8-tetrahydrofolate + D-alanine + H2O = 2-methylserine + (6S)-5,6,7,8-tetrahydrofolate [RHEA:10064]
Member: methylenetetrahydrofolate reductase (NADH) (EC 1.5.1.54); methylenetetrahydrofolate reductase [NAD(P)H] (EC 1.5.1.20). Genes: SAMN02745172_00610 (A0A1M7Z857)
  (6S)-5-methyl-5,6,7,8-tetrahydrofolate + NAD(+) = (6R)-5,10-methylene-5,6,7,8-tetrahydrofolate + NADH + H(+) [RHEA:19821]
Member: formate--tetrahydrofolate ligase (EC 6.3.4.3). Genes: fhs (SAMN02745172_01736, A0A1M7ZHZ5)
  (6S)-5,6,7,8-tetrahydrofolate + formate + ATP = (6R)-10-formyltetrahydrofolate + ADP + phosphate [RHEA:20221]
Member: methenyltetrahydrofolate cyclohydrolase (EC 3.5.4.9); methylenetetrahydrofolate dehydrogenase (NADP(+)) (EC 1.5.1.5). Genes: folD (SAMN02745172_01490, A0A1M7ZFH2)
  (6R)-5,10-methenyltetrahydrofolate + H2O = (6R)-10-formyltetrahydrofolate + H(+) [RHEA:23700]
  (6R)-5,10-methylene-5,6,7,8-tetrahydrofolate + NADP(+) = (6R)-5,10-methenyltetrahydrofolate + NADPH [RHEA:22812]
